A KEGG organism pathway
Organism: Pseudocercospora fijiensis (Eukaryotes > Fungi > Ascomycetes > Dothideomycetes)
Genes are placed on KEGG's reference pathway by orthology. The organism may not use every step.

Reaction sequence 1
Step 1: Pyruvate + Thiamin diphosphate => 2-(alpha-Hydroxyethyl)thiamine diphosphate. Pyruvate + Thiamin diphosphate <=> 2-(alpha-Hydroxyethyl)thiamine diphosphate + CO2 (R00014, EC 1.2.4.1). Catalysed by pyruvate dehydrogenase E1 component subunit alpha: MYCFIDRAFT_60055; pyruvate dehydrogenase E1 component subunit beta: MYCFIDRAFT_61078.
Step 2: 2-(alpha-Hydroxyethyl)thiamine diphosphate + Enzyme N6-(lipoyl)lysine <=> [Dihydrolipoyllysine-residue acetyltransferase] S-acetyldihydrolipoyllysine + Thiamin diphosphate (R03270, EC 1.2.4.1). Catalysed by pyruvate dehydrogenase E1 component subunit alpha: MYCFIDRAFT_60055; pyruvate dehydrogenase E1 component subunit beta: MYCFIDRAFT_61078.
Step 3: [Dihydrolipoyllysine-residue acetyltransferase] S-acetyldihydrolipoyllysine <=> Acetyl-CoA + Enzyme N6-(dihydrolipoyl)lysine. Acetyl-CoA + Enzyme N6-(dihydrolipoyl)lysine <=> CoA + [Dihydrolipoyllysine-residue acetyltransferase] S-acetyldihydrolipoyllysine (R02569, EC 2.3.1.12). Catalysed by pyruvate dehydrogenase E2 component (dihydrolipoyllysine-residue acetyltransferase): MYCFIDRAFT_202092.
- Alternative to steps 1-3: Pyruvate => Acetyl-CoA. Pyruvate + CoA + NAD+ <=> Acetyl-CoA + CO2 + NADH + H+ (R00209, EC 1.2.1.104). Catalysed by pyruvate dehydrogenase E1 component subunit alpha: MYCFIDRAFT_60055; pyruvate dehydrogenase E1 component subunit beta: MYCFIDRAFT_61078; dihydrolipoyl dehydrogenase: MYCFIDRAFT_49180; pyruvate dehydrogenase E2 component (dihydrolipoyllysine-residue acetyltransferase): MYCFIDRAFT_202092.
Step 4: Enzyme N6-(dihydrolipoyl)lysine <=> Enzyme N6-(lipoyl)lysine. Enzyme N6-(dihydrolipoyl)lysine + NAD+ <=> Enzyme N6-(lipoyl)lysine + NADH + H+ (R07618, EC 1.8.1.4). Catalysed by dihydrolipoyl dehydrogenase: MYCFIDRAFT_49180.

Further reactions
- (S)-Malate <=> Pyruvate + CO2. (S)-Malate + NADP+ <=> Pyruvate + CO2 + NADPH + H+ (R00216, EC 1.1.1.40). Catalysed by malate dehydrogenase (oxaloacetate-decarboxylating)(NADP+): MYCFIDRAFT_140451.
- Acetyl phosphate <=> Acetate. ATP + Acetate <=> ADP + Acetyl phosphate (R00315, EC 2.7.2.1). Catalysed by acetate kinase: MYCFIDRAFT_133476.
- Oxaloacetate <=> (S)-Malate. (S)-Malate + NAD+ <=> Oxaloacetate + NADH + H+ (R00342, EC 1.1.1.37). Catalysed by malate dehydrogenase: MYCFIDRAFT_188930, MYCFIDRAFT_88245.
- Phosphoenolpyruvate => Pyruvate. ATP + Pyruvate <=> ADP + Phosphoenolpyruvate (R00200, EC 2.7.1.40). Catalysed by pyruvate kinase: MYCFIDRAFT_209751.
- Acetyl phosphate => Acetate. Acetyl phosphate + H2O <=> Acetate + Orthophosphate (R00317, EC 3.6.1.7). Catalysed by acylphosphatase: MYCFIDRAFT_38617.
- Acetyl-CoA => Acetate. Acetyl-CoA + H2O <=> CoA + Acetate (R00227, EC 3.1.2.1). Catalysed by acetyl-CoA hydrolase: MYCFIDRAFT_53451.
- Acetate <=> Acetyl adenylate. ATP + Acetate <=> Diphosphate + Acetyl adenylate (R00316, EC 6.2.1.1). Catalysed by acetyl-CoA synthetase: MYCFIDRAFT_55238.
- Acetyl adenylate <=> Acetyl-CoA. Acetyl adenylate + CoA <=> AMP + Acetyl-CoA (R00236, EC 6.2.1.1). Catalysed by acetyl-CoA synthetase: MYCFIDRAFT_55238.
- Acetyl-CoA => Acetoacetyl-CoA. 2 Acetyl-CoA <=> CoA + Acetoacetyl-CoA (R00238, EC 2.3.1.9). Catalysed by acetyl-CoA C-acetyltransferase: MYCFIDRAFT_212313, MYCFIDRAFT_59048.
- Acetyl-CoA => (R)-2-Hydroxybutane-1,2,4-tricarboxylate. Acetyl-CoA + H2O + 2-Oxoglutarate <=> (R)-2-Hydroxybutane-1,2,4-tricarboxylate + CoA (R00271, EC 2.3.3.14). Catalysed by homocitrate synthase: MYCFIDRAFT_86887.
- Acetyl-CoA => (S)-Malate. (S)-Malate + CoA <=> Acetyl-CoA + H2O + Glyoxylate (R00472, EC 2.3.3.9). Catalysed by malate synthase: MYCFIDRAFT_54540.
- Pyruvate => Oxaloacetate. ATP + Pyruvate + HCO3- <=> ADP + Orthophosphate + Oxaloacetate (R00344, EC 6.4.1.1). Catalysed by pyruvate carboxylase: MYCFIDRAFT_87876.
- Acetyl-CoA => Malonyl-CoA. ATP + Acetyl-CoA + HCO3- <=> ADP + Orthophosphate + Malonyl-CoA (R00742, EC 6.4.1.2). Catalysed by acetyl-CoA carboxylase / biotin carboxylase 1: MYCFIDRAFT_163309.
- Acetyl-CoA => alpha-Isopropylmalate. alpha-Isopropylmalate + CoA <=> Acetyl-CoA + 3-Methyl-2-oxobutanoic acid + H2O (R01213, EC 2.3.3.13). Catalysed by 2-isopropylmalate synthase: MYCFIDRAFT_190022, MYCFIDRAFT_59450.
- (R)-Lactate => Pyruvate. (R)-Lactate + 2 Ferricytochrome c <=> Pyruvate + 2 Ferrocytochrome c + 2 H+ (R00197, EC 1.1.2.4). Catalysed by D-lactate dehydrogenase (cytochrome): MYCFIDRAFT_135180, MYCFIDRAFT_174809.
- Pyruvate => (R)-Lactate. Pyruvate + (R)-2-Hydroxyglutarate <=> (R)-Lactate + 2-Oxoglutarate (R11593, EC 1.1.99.40). Catalysed by (R)-2-hydroxyglutarate---pyruvate transhydrogenase: MYCFIDRAFT_215437.
- Oxaloacetate <=> Phosphoenolpyruvate. ATP + Oxaloacetate <=> ADP + Phosphoenolpyruvate + CO2 (R00341, EC 4.1.1.49). Catalysed by phosphoenolpyruvate carboxykinase (ATP): MYCFIDRAFT_210120.
- Phosphoenolpyruvate => Pyruvate. Nucleoside triphosphate + Pyruvate <=> NDP + Phosphoenolpyruvate (R02320, EC 2.7.1.40). Catalysed by pyruvate kinase: MYCFIDRAFT_209751.
- (S)-Malate <=> Fumarate. (S)-Malate <=> Fumarate + H2O (R01082, EC 4.2.1.2). Catalysed by fumarate hydratase, class II: MYCFIDRAFT_149663.
- (S)-Lactate => Pyruvate. (S)-Lactate + 2 Ferricytochrome c <=> Pyruvate + 2 Ferrocytochrome c + 2 H+ (R00196, EC 1.1.2.3). Catalysed by L-lactate dehydrogenase (cytochrome): MYCFIDRAFT_195665, MYCFIDRAFT_39934, MYCFIDRAFT_42073, MYCFIDRAFT_51556, MYCFIDRAFT_61252, MYCFIDRAFT_63205.
- (S)-Lactate => Acetate. (S)-Lactate + Oxygen <=> Acetate + CO2 + H2O (R00319, EC 1.13.12.4). Catalysed by lactate 2-monooxygenase: MYCFIDRAFT_216799.
- Ethanol <=> Acetaldehyde. Ethanol + NADP+ <=> Acetaldehyde + NADPH + H+ (R00746, EC 1.1.1.2). Catalysed by alcohol dehydrogenase (NADP+): MYCFIDRAFT_125371, MYCFIDRAFT_133562, MYCFIDRAFT_163493, MYCFIDRAFT_191497, MYCFIDRAFT_209749, MYCFIDRAFT_46991, MYCFIDRAFT_64526.
- Acetaldehyde <=> Acetate. Acetaldehyde + NAD+ + H2O <=> Acetate + NADH + H+ (R00710, EC 1.2.1.3). Catalysed by aldehyde dehydrogenase (NAD+): MYCFIDRAFT_146648, MYCFIDRAFT_178857, MYCFIDRAFT_26177, MYCFIDRAFT_56853, MYCFIDRAFT_77659.
- Ethanol <=> Acetaldehyde. Ethanol + NAD+ <=> Acetaldehyde + NADH + H+ (R00754, EC 1.1.1.1). Catalysed by S-(hydroxymethyl)glutathione dehydrogenase / alcohol dehydrogenase: MYCFIDRAFT_54623; alcohol dehydrogenase, propanol-preferring: MYCFIDRAFT_157871, MYCFIDRAFT_184987, MYCFIDRAFT_34609, MYCFIDRAFT_47929, MYCFIDRAFT_64530, MYCFIDRAFT_86926.
- (R)-S-Lactoylglutathione => (R)-Lactate. (R)-S-Lactoylglutathione + H2O <=> Glutathione + (R)-Lactate (R01736, EC 3.1.2.6). Catalysed by hydroxyacylglutathione hydrolase: MYCFIDRAFT_59761.
- (R)-S-Lactoylglutathione <=> Methylglyoxal. (R)-S-Lactoylglutathione <=> Glutathione + Methylglyoxal (R02530, EC 4.4.1.5). Catalysed by lactoylglutathione lyase: MYCFIDRAFT_85942.

Compounds on the reference map, across all species
Pyruvate; Acetyl-CoA; Acetate; Oxaloacetate; Succinate; Formate; Thiamin diphosphate; Phosphoenolpyruvate; Malonyl-CoA; Acetaldehyde; Fumarate; (S)-Malate; (S)-Lactate; Acetyl phosphate; (R)-Lactate; Acetoacetyl-CoA; (S)-Lactaldehyde; Ethanol; Methylglyoxal; (R)-Lactaldehyde; (R)-2-Hydroxybutane-1,2,4-tricarboxylate; (R)-2-Ethylmalate; alpha-Isopropylmalate; Acetylenedicarboxylate; (R)-S-Lactoylglutathione; 2-Hydroxyethylenedicarboxylate; 2-(alpha-Hydroxyethyl)thiamine diphosphate; Acetyl adenylate; 2-Propylmalate; Enzyme N6-(lipoyl)lysine; Enzyme N6-(dihydrolipoyl)lysine; [Dihydrolipoyllysine-residue acetyltransferase] S-acetyldihydrolipoyllysine

The pathway described above: Pyruvate metabolism - Pseudocercospora fijiensis
KEGG pathway pfj00620
Class: Metabolism > Carbohydrate metabolism

Modules complete in this genome
- Pyruvate oxidation, pyruvate => acetyl-CoA (M00307)

Related pathways
- Glycolysis / Gluconeogenesis; Citrate cycle (TCA cycle); Fatty acid biosynthesis; Alanine, aspartate and glutamate metabolism; Glycine, serine and threonine metabolism; Valine, leucine and isoleucine biosynthesis; Lysine biosynthesis; Glyoxylate and dicarboxylate metabolism; Propanoate metabolism; Butanoate metabolism; Nicotinate and nicotinamide metabolism
